Glycogen metabolism in Vidua chalybeata

Class: Glycan biosynthesis. Proteins placed by automatic annotation (unreviewed entries).

Other members. Genes: Phkb (VIDCHA_R06267, A0A851K0G5), Phka2 (VIDCHA_R11734, A0A851KQH9)
